MapMan bin: Cell cycle organisation > cytokinesis > preprophase microtubule organization
Species: Micromonas commoda
Database: MapMan bin assignment (PLAZA 5.0)
Identifier: 13.4.1
Parent bin: Cell cycle organisation > cytokinesis
Child terms with annotated genes: Cell cycle organisation > cytokinesis > preprophase microtubule organization > microtubule-associated protein (MOR1) (1); Cell cycle organisation > cytokinesis > preprophase microtubule organization > TON1-TRM-PP2A (TTP) preprophase band formation complex (5); Cell cycle organisation > cytokinesis > preprophase microtubule organization > microtubule-based motor protein (Kinesin-14) (3)

Cell cycle organisation > cytokinesis > preprophase microtubule organization > microtubule-associated protein (MOR1) (1):
MCO15G118

Cell cycle organisation > cytokinesis > preprophase microtubule organization > TON1-TRM-PP2A (TTP) preprophase band formation complex (5):
MCO05G642 MCO11G522 MCO13G526 MCO15G286 MCO15G645

Cell cycle organisation > cytokinesis > preprophase microtubule organization > microtubule-based motor protein (Kinesin-14) (3):
- MCO03G581
- MCO13G319
- MCO14G466
